PlantSEED subsystem: GDP-sugars biosynthesis and interconversions

Organism: Glycine max. PlantSEED functional roles with their genes and reactions; genes were assigned by protein similarity to curated Arabidopsis enzymes.

Hexokinase (EC 2.7.1.1)
  genes: Glyma.01G226900.1, Glyma.11G015800.1, Glyma.11G095600.1, Glyma.12G021700.1, Glyma.01G007300.1, Glyma.08G033300.1, Glyma.01G007200.1, Glyma.05G226600.1, Glyma.07G015100.1, Glyma.08G200600.1, Glyma.07G124500.1
  ATP + beta-D-Glucose <=> ADP + H+ + beta-D-Glucose 6-phosphate
  ATP + MANNOSE <=> ADP + H+ + D-mannose-6-phosphate
  ATP + alpha-D-Galactose <=> ADP + H+ + D-Galactose 1-phosphate
  ATP + alpha-D-Glucose <=> ADP + H+ + alpha-D-Glucose 6-phosphate
  ATP + beta-D-Fructose <=> ADP + H+ + beta-D-Fructose 6-phosphate
Glucose-6-phosphate isomerase (EC 5.3.1.9)
  genes: Glyma.02G212600.1, Glyma.14G180500.1, Glyma.06G094300.1, Glyma.04G092400.1, Glyma.06G032500.1, Glyma.04G032600.1, Glyma.19G017200.1
  beta-D-Glucose 6-phosphate <=> D-fructose-6-phosphate
  alpha-D-Glucose 6-phosphate <=> beta-D-Fructose 6-phosphate
L-fucose kinase (EC 2.7.1.52)
  genes: Glyma.03G259000.1, Glyma.19G257700.1
  ATP + L-Fucose <=> ADP + H+ + L-Fucose 1-phosphate
Fucose-1-phosphate guanylyltransferase (EC 2.7.7.30)
  genes: Glyma.03G259000.1, Glyma.19G257700.1
  GTP + H+ + L-Fucose 1-phosphate <=> PPi + GUANOSINE_DIPHOSPHATE_FUCOSE
GDP-L-fucose synthetase (EC 1.1.1.271)
  genes: Glyma.18G208900.1, Glyma.09G280100.1
  NADP + GUANOSINE_DIPHOSPHATE_FUCOSE <=> NADPH + H+ + GDP-4-dehydro-D-rhamnose
Mannose-6-phosphate isomerase (EC 5.3.1.8)
  genes: Glyma.13G045700.1, Glyma.18G296300.1, Glyma.19G049300.1, Glyma.08G365900.1
  D-mannose-6-phosphate <=> beta-D-Fructose 6-phosphate
Phosphomannomutase (EC 5.4.2.8)
  genes: Glyma.18G229800.1, Glyma.09G262400.1
  D-mannose-6-phosphate <=> D-Mannose1-phosphate
Mannose-1-phosphate guanylyltransferase (EC 2.7.7.13 )
  genes: Glyma.02G250800.1, Glyma.18G034400.1, Glyma.11G223700.1, Glyma.14G065900.1
  GTP + H+ + D-Mannose1-phosphate <=> PPi + GDP-mannose
GDP-mannose 4,6-dehydratase (EC 4.2.1.47)
  genes: Glyma.01G167500.1, Glyma.11G075700.1
  GDP-mannose => H2O + GDP-4-dehydro-D-rhamnose
Phosphoglucomutase (EC 5.4.2.2)
  genes: Glyma.05G237000.1, Glyma.08G044100.1, Glyma.20G153600.1, Glyma.10G241000.1
  Glucose-1-phosphate <=> alpha-D-Glucose 6-phosphate
GDP-mannose 3,5-epimerase (EC 5.1.3.18)
  genes: Glyma.03G247000.1, Glyma.10G162000.1, Glyma.19G244700.1, Glyma.20G224400.1, Glyma.19G244600.1
  GDP-mannose <=> GDP-L-galactose
  GDP-mannose <=> GDP-L-gulose

Class: Carbohydrates

MetaCyc pathways covered: GDP-L-galactose biosynthesis; GDP-mannose biosynthesis; GDP-glucose biosynthesis; GDP-L-fucose biosynthesis II (from L-fucose); GDP-L-fucose biosynthesis I (from GDP-D-mannose)